Glycolysis in Phaeoacremonium minimum UCRPA7

Class: Carbohydrate degradation. Proteins placed by automatic annotation (unreviewed entries).

Sub-pathway: D-glyceraldehyde 3-phosphate and glycerone phosphate from D-glucose
Step 1 of 4: hexokinase (EC 2.7.1.1). Genes: UCRPA7_1232 (R8BV43)
  a D-hexose + ATP = a D-hexose 6-phosphate + ADP + H(+) [RHEA:22740]
  D-fructose + ATP = D-fructose 6-phosphate + ADP + H(+) [RHEA:16125]
Step 2 of 4: glucose-6-phosphate isomerase (EC 5.3.1.9). Genes: pgi (UCRPA7_6992, R8BDP2)
  alpha-D-glucose 6-phosphate = beta-D-fructose 6-phosphate [RHEA:11816]
Step 3 of 4: 6-phosphofructokinase (EC 2.7.1.11). Genes: UCRPA7_5395 (R8BI66)
  beta-D-fructose 6-phosphate + ATP = beta-D-fructose 1,6-bisphosphate + ADP + H(+) [RHEA:16109]
Step 4 of 4: fructose-bisphosphate aldolase (EC 4.1.2.13). Genes: UCRPA7_7088 (R8BDT7), UCRPA7_2032 (R8BSV8), UCRPA7_438 (R8BXN9)
  beta-D-fructose 1,6-bisphosphate = D-glyceraldehyde 3-phosphate + dihydroxyacetone phosphate [RHEA:14729]

Sub-pathway: D-glyceraldehyde 3-phosphate from glycerone phosphate
Step 1 of 1: triose-phosphate isomerase (EC 5.3.1.1). Genes: UCRPA7_7091 (R8BEH1), UCRPA7_11 (R8BYB9)
  D-glyceraldehyde 3-phosphate = dihydroxyacetone phosphate [RHEA:18585]

Sub-pathway: pyruvate from D-glyceraldehyde 3-phosphate
Step 1 of 5: glyceraldehyde-3-phosphate dehydrogenase (phosphorylating) (EC 1.2.1.12); glyceraldehyde-3-phosphate dehydrogenase (NAD(P)(+)) (phosphorylating) (EC 1.2.1.59). Genes: UCRPA7_4100 (R8BM12)
  D-glyceraldehyde 3-phosphate + phosphate + NAD(+) = (2R)-3-phospho-glyceroyl phosphate + NADH + H(+) [RHEA:10300]
Step 3 of 5: phosphoglycerate mutase (2,3-diphosphoglycerate-dependent) (EC 5.4.2.11); phosphoglycerate mutase (2,3-diphosphoglycerate-independent) (EC 5.4.2.12). Genes: UCRPA7_2468 (R8BRR3)
  (2R)-2-phosphoglycerate = (2R)-3-phosphoglycerate [RHEA:15901]
Step 4 of 5: phosphopyruvate hydratase (EC 4.2.1.11). Genes: UCRPA7_6595 (R8BFA7)
  (2R)-2-phosphoglycerate = phosphoenolpyruvate + H2O [RHEA:10164]
Step 5 of 5: pyruvate kinase (EC 2.7.1.40). Genes: UCRPA7_3816 (R8BN87)
  pyruvate + ATP = phosphoenolpyruvate + ADP + H(+) [RHEA:18157]

Not placed at a step:
Other members. Genes: UCRPA7_8591 (R8B9E3), UCRPA7_5535 (R8BI38), UCRPA7_4654 (R8BKA8)
